EMBL GEMs Maribacter antarcticus DSM 21422: Glycerophospholipid metabolism
Organism: Maribacter antarcticus DSM 21422
104 reactions and 11 genes.
The model file names no subsystems; reactions are grouped by the subsystem or pathway that their identifiers have in BiGG, VMH, KEGG or MetaCyc, so a group may be only a fragment of its pathway.

1. 2-acyl-glycerophospho-glycerol acyltransferase (n-C16:1) (2AGPGAT161)
   2-Acyl-sn-glycero-3-phosphoglycerol (n-C16:1) + ATP + Hexadecenoate (n-C16:1) => AMP + Phosphatidylglycerol (dihexadec-9-enoyl, n-C16:1) + Diphosphate  (cytosol)

2. Aldose reductase (acetol) (ALR4x)
   Acetol + H+ + NADH => (R)-Propane-1,2-diol + NAD+  (cytosol)

3. Glycerophosphodiester phosphodiesterase (Glycerophosphoethanolamine) (GPDDA2), EC 3.1.4.46
   Sn-Glycero-3-phosphoethanolamine + H2O => Ethanolamine + Glycerol 3-phosphate + H+  (cytosol)
   Genes: WP_051554710.1 or WP_084273407.1

4. Glycerol-3-phosphate acyltransferase (C12:0) (G3PAT120), EC 2.3.1.15
   Dodecanoyl-ACP (n-C12:0ACP) + Glycerol 3-phosphate => 1-dodecanoyl-sn-glycerol 3-phosphate + Acyl carrier protein  (cytosol)

5. 1-tetradecanoyl-sn-glycerol 3-phosphate O-acyltransferase (n-C12:0) (AGPAT120), EC 2.3.1.51
   1-dodecanoyl-sn-glycerol 3-phosphate + Dodecanoyl-ACP (n-C12:0ACP) => Acyl carrier protein + 1,2-didodecanoyl-sn-glycerol 3-phosphate  (cytosol)
   Genes: WP_027076605.1

6. CDP-diacylglycerol synthetase (n-C12:0) (DASYN120), EC 2.7.7.41
   CTP + H+ + 1,2-didodecanoyl-sn-glycerol 3-phosphate => CDP-1,2-didodecanoylglycerol + Diphosphate  (cytosol)
   Genes: WP_027077880.1

7. Phosphatidylglycerol synthase (n-C12:0) (PGSA120), EC 2.7.8.5
   CDP-1,2-didodecanoylglycerol + Glycerol 3-phosphate => CMP + H+ + Phosphatidylglycerophosphate (didodecanoyl, n-C12:0)  (cytosol)

8. Phosphatidylglycerol phosphate phosphatase (n-C14:0) (PGPP120), EC 3.1.3.27
   H2O + Phosphatidylglycerophosphate (didodecanoyl, n-C12:0) => Phosphatidylglycerol (didodecanoyl, n-C12:0) + Phosphate  (cytosol)

9. Phosphatidylserine syntase (n-C12:0) (PSSA120), EC 2.7.8.8
   CDP-1,2-didodecanoylglycerol + L-Serine => CMP + H+ + Phosphatidylserine (didodecanoyl, n-C12:0)  (cytosol)
   Genes: WP_027078720.1

10. Phosphatidylserine decarboxylase (n-C12:0) (PSD120), EC 4.1.1.65
   H+ + Phosphatidylserine (didodecanoyl, n-C12:0) => CO2 + Phosphatidylethanolamine (didodecanoyl, n-C12:0)  (cytosol)
   Genes: WP_027077735.1

11. Glycerol-3-phosphate acyltransferase (C14:0) (G3PAT140), EC 2.3.1.15
   Glycerol 3-phosphate + Myristoyl-ACP (n-C14:0ACP) => 1-tetradecanoyl-sn-glycerol 3-phosphate + Acyl carrier protein  (cytosol)

12. 1-tetradecanoyl-sn-glycerol 3-phosphate O-acyltransferase (n-C14:0) (AGPAT140), EC 2.3.1.51
   1-tetradecanoyl-sn-glycerol 3-phosphate + Myristoyl-ACP (n-C14:0ACP) => Acyl carrier protein + 1,2-ditetradecanoyl-sn-glycerol 3-phosphate  (cytosol)
   Genes: WP_027076605.1

13. CDP-diacylglycerol synthetase (n-C14:0) (DASYN140), EC 2.7.7.41
   CTP + H+ + 1,2-ditetradecanoyl-sn-glycerol 3-phosphate => CDP-1,2-ditetradecanoylglycerol + Diphosphate  (cytosol)
   Genes: WP_027077880.1

14. Phosphatidylglycerol synthase (n-C14:0) (PGSA140)
   CDP-1,2-ditetradecanoylglycerol + Glycerol 3-phosphate => CMP + H+ + Phosphatidylglycerophosphate (ditetradecanoyl, n-C14:0)  (cytosol)

15. Phosphatidylglycerol phosphate phosphatase (n-C14:0) (PGPP140)
   H2O + Phosphatidylglycerophosphate (ditetradecanoyl, n-C14:0) => Phosphatidylglycerol (ditetradecanoyl, n-C14:0) + Phosphate  (cytosol)

16. Phosphatidylserine syntase (n-C14:0) (PSSA140)
   CDP-1,2-ditetradecanoylglycerol + L-Serine => CMP + H+ + Phosphatidylserine (ditetradecanoyl, n-C14:0)  (cytosol)
   Genes: WP_027078720.1

17. Phosphatidylserine decarboxylase (n-C14:0) (PSD140)
   H+ + Phosphatidylserine (ditetradecanoyl, n-C14:0) => CO2 + Phosphatidylethanolamine (ditetradecanoyl, n-C14:0)  (cytosol)
   Genes: WP_027077735.1

18. Glycerol-3-phosphate acyltransferase (C14:1) (G3PAT141), EC 2.3.1.15
   Glycerol 3-phosphate + Cis-tetradec-7-enoyl-[acyl-carrier protein] (n-C14:1) => 1-tetradec-7-enoyl-sn-glycerol 3-phosphate + Acyl carrier protein  (cytosol)

19. 1-tetradec-7-enoyl-sn-glycerol 3-phosphate O-acyltransferase (n-C14:1) (AGPAT141), EC 2.3.1.51
   1-tetradec-7-enoyl-sn-glycerol 3-phosphate + Cis-tetradec-7-enoyl-[acyl-carrier protein] (n-C14:1) => Acyl carrier protein + 1,2-ditetradec-7-enoyl-sn-glycerol 3-phosphate  (cytosol)
   Genes: WP_027076605.1

20. CDP-diacylglycerol synthetase (n-C14:1) (DASYN141), EC 2.7.7.41
   CTP + H+ + 1,2-ditetradec-7-enoyl-sn-glycerol 3-phosphate => CDP-1,2-ditetradec-7-enoylglycerol + Diphosphate  (cytosol)

21. Phosphatidylglycerol synthase (n-C14:1) (PGSA141)
   CDP-1,2-ditetradec-7-enoylglycerol + Glycerol 3-phosphate => CMP + H+ + Phosphatidylglycerophosphate (ditetradec-7-enoyl, n-C14:1)  (cytosol)

22. Phosphatidylglycerol phosphate phosphatase (n-C14:1) (PGPP141)
   H2O + Phosphatidylglycerophosphate (ditetradec-7-enoyl, n-C14:1) => Phosphatidylglycerol (ditetradec-7-enoyl, n-C14:1) + Phosphate  (cytosol)

23. Phosphatidylserine syntase (n-C14:1) (PSSA141)
   CDP-1,2-ditetradec-7-enoylglycerol + L-Serine => CMP + H+ + Phosphatidylserine (ditetradec-7-enoyl, n-C14:1)  (cytosol)
   Genes: WP_027078720.1

24. Phosphatidylserine decarboxylase (n-C14:1) (PSD141)
   H+ + Phosphatidylserine (ditetradec-7-enoyl, n-C14:1) => CO2 + Phosphatidylethanolamine (ditetradec-7-enoyl, n-C14:1)  (cytosol)
   Genes: WP_027077735.1

25. Glycerol-3-phosphate acyltransferase (C16:0) (G3PAT160), EC 2.3.1.15
   Glycerol 3-phosphate + Palmitoyl-ACP (n-C16:0ACP) => 1-hexadecanoyl-sn-glycerol 3-phosphate + Acyl carrier protein  (cytosol)

26. 1-hexadecanoyl-sn-glycerol 3-phosphate O-acyltransferase (n-C16:0) (AGPAT160), EC 2.3.1.51
   1-hexadecanoyl-sn-glycerol 3-phosphate + Palmitoyl-ACP (n-C16:0ACP) => Acyl carrier protein + 1,2-dihexadecanoyl-sn-glycerol 3-phosphate  (cytosol)
   Genes: WP_027076605.1 or WP_027077313.1

27. CDP-diacylglycerol synthetase (n-C16:0) (DASYN160), EC 2.7.7.41
   CTP + H+ + 1,2-dihexadecanoyl-sn-glycerol 3-phosphate => CDP-1,2-dihexadecanoylglycerol + Diphosphate  (cytosol)
   Genes: WP_027077880.1

28. Phosphatidylglycerol synthase (n-C16:0) (PGSA160), EC 2.7.8.5
   CDP-1,2-dihexadecanoylglycerol + Glycerol 3-phosphate => CMP + H+ + Phosphatidylglycerophosphate (dihexadecanoyl, n-C16:0)  (cytosol)

29. Phosphatidylglycerol phosphate phosphatase (n-C16:0) (PGPP160), EC 3.1.3.27
   H2O + Phosphatidylglycerophosphate (dihexadecanoyl, n-C16:0) => Phosphatidylglycerol (dihexadecanoyl, n-C16:0) + Phosphate  (cytosol)

30. Phosphatidylserine syntase (n-C16:0) (PSSA160), EC 2.7.8.8
   CDP-1,2-dihexadecanoylglycerol + L-Serine => CMP + H+ + Phosphatidylserine (dihexadecanoyl, n-C16:0)  (cytosol)
   Genes: WP_027078720.1

31. Phosphatidylserine decarboxylase (n-C16:0) (PSD160), EC 4.1.1.65
   H+ + Phosphatidylserine (dihexadecanoyl, n-C16:0) => CO2 + Phosphatidylethanolamine (dihexadecanoyl, n-C16:0)  (cytosol)
   Genes: WP_027077735.1

32. Glycerol-3-phosphate acyltransferase (C16:1) (G3PAT161), EC 2.3.1.15
   Glycerol 3-phosphate + Cis-hexadec-9-enoyl-[acyl-carrier protein] (n-C16:1) => 1-hexadec-9-enoyl-sn-glycerol 3-phosphate + Acyl carrier protein  (cytosol)

33. 1-hexadec-7-enoyl-sn-glycerol 3-phosphate O-acyltransferase (n-C16:1) (AGPAT161), EC 2.3.1.51
   1-hexadec-9-enoyl-sn-glycerol 3-phosphate + Cis-hexadec-9-enoyl-[acyl-carrier protein] (n-C16:1) => Acyl carrier protein + 1,2-dihexadec-9-enoyl-sn-glycerol 3-phosphate  (cytosol)
   Genes: WP_027076605.1

34. CDP-diacylglycerol synthetase (n-C16:1) (DASYN161), EC 2.7.7.41
   CTP + H+ + 1,2-dihexadec-9-enoyl-sn-glycerol 3-phosphate => CDP-1,2-dihexadec-9-enoylglycerol + Diphosphate  (cytosol)
   Genes: WP_027077880.1

35. Phosphatidylglycerol synthase (n-C16:1) (PGSA161), EC 2.7.8.5
   CDP-1,2-dihexadec-9-enoylglycerol + Glycerol 3-phosphate => CMP + H+ + Phosphatidylglycerophosphate (dihexadec-9-enoyl, n-C16:1)  (cytosol)

36. Phosphatidylserine syntase (n-C16:1) (PSSA161), EC 2.7.8.8
   CDP-1,2-dihexadec-9-enoylglycerol + L-Serine => CMP + H+ + Phosphatidylserine (dihexadec-9-enoyl, n-C16:1)  (cytosol)
   Genes: WP_027078720.1

37. Phosphatidylserine decarboxylase (n-C16:1) (PSD161), EC 4.1.1.65
   H+ + Phosphatidylserine (dihexadec-9-enoyl, n-C16:1) => CO2 + Phosphatidylethanolamine (dihexadec-9enoyl, n-C16:1)  (cytosol)
   Genes: WP_027077735.1

38. Glycerol-3-phosphate acyltransferase (C18:0) (G3PAT180), EC 2.3.1.15
   Glycerol 3-phosphate + Octadecanoyl-ACP (n-C18:0ACP) => 1-octadecanoyl-sn-glycerol 3-phosphate + Acyl carrier protein  (cytosol)

39. 1-octadecanoyl-sn-glycerol 3-phosphate O-acyltransferase (n-C18:0) (AGPAT180), EC 2.3.1.51
   1-octadecanoyl-sn-glycerol 3-phosphate + Octadecanoyl-ACP (n-C18:0ACP) => Acyl carrier protein + 1,2-dioctadecanoyl-sn-glycerol 3-phosphate  (cytosol)
   Genes: WP_027076605.1

40. CDP-diacylglycerol synthetase (n-C18:0) (DASYN180), EC 2.7.7.41
   CTP + H+ + 1,2-dioctadecanoyl-sn-glycerol 3-phosphate => CDP-1,2-dioctadecanoylglycerol + Diphosphate  (cytosol)
   Genes: WP_027077880.1

41. Phosphatidylglycerol synthase (n-C18:0) (PGSA180), EC 2.7.8.5
   CDP-1,2-dioctadecanoylglycerol + Glycerol 3-phosphate => CMP + H+ + Phosphatidylglycerophosphate (dioctadecanoyl, n-C18:0)  (cytosol)

42. Phosphatidylglycerol phosphate phosphatase (n-C18:0) (PGPP180), EC 3.1.3.27
   H2O + Phosphatidylglycerophosphate (dioctadecanoyl, n-C18:0) => Phosphatidylglycerol (dioctadecanoyl, n-C18:0) + Phosphate  (cytosol)

43. Phosphatidylserine syntase (n-C18:0) (PSSA180), EC 2.7.8.8
   CDP-1,2-dioctadecanoylglycerol + L-Serine => CMP + H+ + Phosphatidylserine (dioctadecanoyl, n-C18:0)  (cytosol)
   Genes: WP_027078720.1

44. Phosphatidylserine decarboxylase (n-C18:0) (PSD180), EC 4.1.1.65
   H+ + Phosphatidylserine (dioctadecanoyl, n-C18:0) => CO2 + Phosphatidylethanolamine (dioctadecanoyl, n-C18:0)  (cytosol)
   Genes: WP_027077735.1

45. Glycerol-3-phosphate acyltransferase (C18:1) (G3PAT181), EC 2.3.1.15
   Glycerol 3-phosphate + Cis-octadec-11-enoyl-[acyl-carrier protein] (n-C18:1) => 1-octadec-11-enoyl-sn-glycerol 3-phosphate + Acyl carrier protein  (cytosol)

46. 1-octadec-7-enoyl-sn-glycerol 3-phosphate O-acyltransferase (n-C18:1) (AGPAT181), EC 2.3.1.51
   1-octadec-11-enoyl-sn-glycerol 3-phosphate + Cis-octadec-11-enoyl-[acyl-carrier protein] (n-C18:1) => Acyl carrier protein + 1,2-dioctadec-11-enoyl-sn-glycerol 3-phosphate  (cytosol)
   Genes: WP_027076605.1

47. CDP-diacylglycerol synthetase (n-C18:1) (DASYN181), EC 2.7.7.41
   CTP + H+ + 1,2-dioctadec-11-enoyl-sn-glycerol 3-phosphate => CDP-1,2-dioctadec-11-enoylglycerol + Diphosphate  (cytosol)
   Genes: WP_027077880.1

48. Phosphatidylglycerol synthase (n-C18:1) (PGSA181), EC 2.7.8.5
   CDP-1,2-dioctadec-11-enoylglycerol + Glycerol 3-phosphate => CMP + H+ + Phosphatidylglycerophosphate (dioctadec-11-enoyl, n-C18:1)  (cytosol)

49. Phosphatidylglycerol phosphate phosphatase (n-C18:1) (PGPP181), EC 3.1.3.27
   H2O + Phosphatidylglycerophosphate (dioctadec-11-enoyl, n-C18:1) => Phosphatidylglycerol (dioctadec-11-enoyl, n-C18:1) + Phosphate  (cytosol)

50. Phosphatidylserine syntase (n-C18:1) (PSSA181), EC 2.7.8.8
   CDP-1,2-dioctadec-11-enoylglycerol + L-Serine => CMP + H+ + Phosphatidylserine (dioctadec-11-enoyl, n-C18:1)  (cytosol)
   Genes: WP_027078720.1

51. Phosphatidylserine decarboxylase (n-C18:1) (PSD181), EC 4.1.1.65
   H+ + Phosphatidylserine (dioctadec-11-enoyl, n-C18:1) => CO2 + Phosphatidylethanolamine (dioctadec-11-enoyl, n-C18:1)  (cytosol)
   Genes: WP_027077735.1

52. Glycerol-3-phosphate dehydrogenase (NAD) (G3PD1), EC 1.1.1.94
   Glycerol 3-phosphate + NAD+ <=> Dihydroxyacetone phosphate + H+ + NADH  (cytosol)
   Genes: WP_027076278.1 or WP_027076762.1

53. Glycerol 3 phosphate dehydrogenase  menaquinone 7 (G3PD4)
   Glycerol 3-phosphate + Menaquinone 7 => Dihydroxyacetone phosphate + Menaquinol 7  (cytosol)
   Genes: WP_027076760.1

54. Glycerophosphodiester phosphodiesterase (Glycerophosphoglycerol) (GPDDA4), EC 3.1.4.46
   Glycerophosphoglycerol + H2O => Glycerol + Glycerol 3-phosphate + H+  (cytosol)
   Genes: WP_051554710.1 or WP_084273407.1

55. Phosphatidylglycerol phosphate phosphatase (periplasm, n-C14:0) (PGPP120pp), EC 3.1.3.27
   H2O + Phosphatidylglycerophosphate (didodecanoyl, n-C12:0) => Phosphatidylglycerol (didodecanoyl, n-C12:0) + Phosphate  (periplasm)

56. Phospholipase A2 (phosphatidylglycerol, n-C12:0) (periplasm) (PLIPA2G120pp)
   H2O + Phosphatidylglycerol (didodecanoyl, n-C12:0) => 1-Acyl-sn-glycero-3-phosphoglycerol (n-C12:0) + Dodecanoate (n-C12:0) + H+  (periplasm)

57. Lysophospholipase L1 (2-acylglycerophosphoglycerol, n-C12:0) (periplasm) (LPLIPAL1G120pp)
   1-Acyl-sn-glycero-3-phosphoglycerol (n-C12:0) + H2O => Dodecanoate (n-C12:0) + Glycerophosphoglycerol + H+  (periplasm)
   Genes: WP_027078699.1

58. Phosphatidylglycerol phosphate phosphatase (periplasm, n-C14:0) (PGPP140pp)
   H2O + Phosphatidylglycerophosphate (ditetradecanoyl, n-C14:0) => Phosphatidylglycerol (ditetradecanoyl, n-C14:0) + Phosphate  (periplasm)

59. Phospholipase A2 (phosphatidylglycerol, n-C14:0) (periplasm) (PLIPA2G140pp)
   H2O + Phosphatidylglycerol (ditetradecanoyl, n-C14:0) => 1-Acyl-sn-glycero-3-phosphoglycerol (n-C14:0) + H+ + Tetradecanoate (n-C14:0)  (periplasm)

60. Lysophospholipase L1 (2-acylglycerophosphoglycerol, n-C14:0) (periplasm) (LPLIPAL1G140pp)
   1-Acyl-sn-glycero-3-phosphoglycerol (n-C14:0) + H2O => Glycerophosphoglycerol + H+ + Tetradecanoate (n-C14:0)  (periplasm)
   Genes: WP_027078699.1

61. Phosphatidylglycerol phosphate phosphatase (periplasm, n-C14:1) (PGPP141pp)
   H2O + Phosphatidylglycerophosphate (ditetradec-7-enoyl, n-C14:1) => Phosphatidylglycerol (ditetradec-7-enoyl, n-C14:1) + Phosphate  (periplasm)

62. Phospholipase A2 (phosphatidylglycerol, n-C14:1) (periplasm) (PLIPA2G141pp)
   H2O + Phosphatidylglycerol (ditetradec-7-enoyl, n-C14:1) => 1-Acyl-sn-glycero-3-phosphoglycerol (n-C14:1) + H+ + Tetradecenoate (n-C14:1)  (periplasm)

63. Lysophospholipase L1 (2-acylglycerophosphoglycerol, n-C14:1) (periplasm) (LPLIPAL1G141pp)
   1-Acyl-sn-glycero-3-phosphoglycerol (n-C14:1) + H2O => Glycerophosphoglycerol + H+ + Tetradecenoate (n-C14:1)  (periplasm)
   Genes: WP_027078699.1

64. Phosphatidylglycerol phosphate phosphatase (periplasm, n-C16:0) (PGPP160pp), EC 3.1.3.27
   H2O + Phosphatidylglycerophosphate (dihexadecanoyl, n-C16:0) => Phosphatidylglycerol (dihexadecanoyl, n-C16:0) + Phosphate  (periplasm)

65. Phospholipase A2 (phosphatidylglycerol, n-C16:0) (periplasm) (PLIPA2G160pp)
   H2O + Phosphatidylglycerol (dihexadecanoyl, n-C16:0) => 1-Acyl-sn-glycero-3-phosphoglycerol (n-C16:0) + H+ + Hexadecanoate (n-C16:0)  (periplasm)

66. Lysophospholipase L1 (2-acylglycerophosphoglycerol, n-C16:0) (periplasm) (LPLIPAL1G160pp)
   1-Acyl-sn-glycero-3-phosphoglycerol (n-C16:0) + H2O => Glycerophosphoglycerol + H+ + Hexadecanoate (n-C16:0)  (periplasm)
   Genes: WP_027078699.1

67. Phosphatidylglycerol phosphate phosphatase (periplasm, n-C16:1) (PGPP161pp), EC 3.1.3.27
   H2O + Phosphatidylglycerophosphate (dihexadec-9-enoyl, n-C16:1) => Phosphatidylglycerol (dihexadec-9-enoyl, n-C16:1) + Phosphate  (periplasm)

68. Phospholipase A1 (phosphatidylglycerol, n-C16:1) (periplasm) (PLIPA1G161pp)
   H2O + Phosphatidylglycerol (dihexadec-9-enoyl, n-C16:1) => 2-Acyl-sn-glycero-3-phosphoglycerol (n-C16:1) + H+ + Hexadecenoate (n-C16:1)  (periplasm)

69. Phospholipase A2 (phosphatidylglycerol, n-C16:1) (periplasm) (PLIPA2G161pp)
   H2O + Phosphatidylglycerol (dihexadec-9-enoyl, n-C16:1) => 1-Acyl-sn-glycero-3-phosphoglycerol (n-C16:1) + H+ + Hexadecenoate (n-C16:1)  (periplasm)

70. Lysophospholipase L1 (2-acylglycerophosphoglycerol, n-C16:1) (periplasm) (LPLIPAL1G161pp)
   1-Acyl-sn-glycero-3-phosphoglycerol (n-C16:1) + H2O => Glycerophosphoglycerol + H+ + Hexadecenoate (n-C16:1)  (periplasm)
   Genes: WP_027078699.1

71. Phosphatidylglycerol phosphate phosphatase (periplasm, n-C18:0) (PGPP180pp), EC 3.1.3.27
   H2O + Phosphatidylglycerophosphate (dioctadecanoyl, n-C18:0) => Phosphatidylglycerol (dioctadecanoyl, n-C18:0) + Phosphate  (periplasm)

72. Phospholipase A2 (phosphatidylglycerol, n-C18:0) (periplasm) (PLIPA2G180pp)
   H2O + Phosphatidylglycerol (dioctadecanoyl, n-C18:0) => 1-Acyl-sn-glycero-3-phosphoglycerol (n-C18:0) + H+ + Octadecanoate (n-C18:0)  (periplasm)

73. Lysophospholipase L1 (2-acylglycerophosphoglycerol, n-C18:0) (periplasm) (LPLIPAL1G180pp)
   1-Acyl-sn-glycero-3-phosphoglycerol (n-C18:0) + H2O => Glycerophosphoglycerol + H+ + Octadecanoate (n-C18:0)  (periplasm)
   Genes: WP_027078699.1

74. Phosphatidylglycerol phosphate phosphatase (periplasm, n-C18:1) (PGPP181pp), EC 3.1.3.27
   H2O + Phosphatidylglycerophosphate (dioctadec-11-enoyl, n-C18:1) => Phosphatidylglycerol (dioctadec-11-enoyl, n-C18:1) + Phosphate  (periplasm)

75. Phospholipase A2 (phosphatidylglycerol, n-C18:1) (periplasm) (PLIPA2G181pp)
   H2O + Phosphatidylglycerol (dioctadec-11-enoyl, n-C18:1) => 1-Acyl-sn-glycero-3-phosphoglycerol (n-C18:1) + H+ + Octadecenoate (n-C18:1)  (periplasm)

76. Lysophospholipase L1 (2-acylglycerophosphoglycerol, n-C18:1) (periplasm) (LPLIPAL1G181pp)
   1-Acyl-sn-glycero-3-phosphoglycerol (n-C18:1) + H2O => Glycerophosphoglycerol + H+ + Octadecenoate (n-C18:1)  (periplasm)
   Genes: WP_027078699.1

77. Phospholipase A2 (phosphatidate, n-C12:0) (periplasm) (PLIPA2A120pp), EC 3.1.1.4
   H2O + 1,2-didodecanoyl-sn-glycerol 3-phosphate => 1-dodecanoyl-sn-glycerol 3-phosphate + Dodecanoate (n-C12:0) + H+  (periplasm)

78. Lysophospholipase L1 (2-acylglycerophosphotidate, n-C12:0) (periplasm) (LPLIPAL1A120pp), EC 3.1.1.5
   1-dodecanoyl-sn-glycerol 3-phosphate + H2O => Dodecanoate (n-C12:0) + Glycerol 3-phosphate + H+  (periplasm)
   Genes: WP_027078699.1

79. Phospholipase A2 (phosphatidate, n-C14:0) (periplasm) (PLIPA2A140pp), EC 3.1.1.4
   H2O + 1,2-ditetradecanoyl-sn-glycerol 3-phosphate => 1-tetradecanoyl-sn-glycerol 3-phosphate + H+ + Tetradecanoate (n-C14:0)  (periplasm)

80. Lysophospholipase L1 (2-acylglycerophosphotidate, n-C14:0) (periplasm) (LPLIPAL1A140pp), EC 3.1.1.5
   1-tetradecanoyl-sn-glycerol 3-phosphate + H2O => Glycerol 3-phosphate + H+ + Tetradecanoate (n-C14:0)  (periplasm)
   Genes: WP_027078699.1

81. Phospholipase A2 (phosphatidate, n-C14:1) (periplasm) (PLIPA2A141pp), EC 3.1.1.4
   H2O + 1,2-ditetradec-7-enoyl-sn-glycerol 3-phosphate => 1-tetradec-7-enoyl-sn-glycerol 3-phosphate + H+ + Tetradecenoate (n-C14:1)  (periplasm)

82. Lysophospholipase L1 (2-acylglycerophosphotidate, n-C14:1) (periplasm) (LPLIPAL1A141pp), EC 3.1.1.5
   1-tetradec-7-enoyl-sn-glycerol 3-phosphate + H2O => Glycerol 3-phosphate + H+ + Tetradecenoate (n-C14:1)  (periplasm)
   Genes: WP_027078699.1

83. Phospholipase A2 (phosphatidate, n-C16:0) (periplasm) (PLIPA2A160pp), EC 3.1.1.4
   H2O + 1,2-dihexadecanoyl-sn-glycerol 3-phosphate => 1-hexadecanoyl-sn-glycerol 3-phosphate + H+ + Hexadecanoate (n-C16:0)  (periplasm)

84. Lysophospholipase L1 (2-acylglycerophosphotidate, n-C16:0) (periplasm) (LPLIPAL1A160pp), EC 3.1.1.5
   1-hexadecanoyl-sn-glycerol 3-phosphate + H2O => Glycerol 3-phosphate + H+ + Hexadecanoate (n-C16:0)  (periplasm)
   Genes: WP_027078699.1

85. Phospholipase A2 (phosphatidate, n-C16:1) (periplasm) (PLIPA2A161pp)
   H2O + 1,2-dihexadec-9-enoyl-sn-glycerol 3-phosphate => 1-hexadec-9-enoyl-sn-glycerol 3-phosphate + H+ + Hexadecenoate (n-C16:1)  (periplasm)

86. Lysophospholipase L1 (2-acylglycerophosphotidate, n-C16:1) (periplasm) (LPLIPAL1A161pp)
   1-hexadec-9-enoyl-sn-glycerol 3-phosphate + H2O => Glycerol 3-phosphate + H+ + Hexadecenoate (n-C16:1)  (periplasm)
   Genes: WP_027078699.1

87. Phospholipase A2 (phosphatidate, n-C18:0) (periplasm) (PLIPA2A180pp), EC 3.1.1.4
   H2O + 1,2-dioctadecanoyl-sn-glycerol 3-phosphate => 1-octadecanoyl-sn-glycerol 3-phosphate + H+ + Octadecanoate (n-C18:0)  (periplasm)

88. Lysophospholipase L1 (2-acylglycerophosphotidate, n-C18:0) (periplasm) (LPLIPAL1A180pp), EC 3.1.1.5
   1-octadecanoyl-sn-glycerol 3-phosphate + H2O => Glycerol 3-phosphate + H+ + Octadecanoate (n-C18:0)  (periplasm)
   Genes: WP_027078699.1

89. Phospholipase A2 (phosphatidate, n-C18:1) (periplasm) (PLIPA2A181pp)
   H2O + 1,2-dioctadec-11-enoyl-sn-glycerol 3-phosphate => 1-octadec-11-enoyl-sn-glycerol 3-phosphate + H+ + Octadecenoate (n-C18:1)  (periplasm)

90. Lysophospholipase L1 (2-acylglycerophosphotidate, n-C18:1) (periplasm) (LPLIPAL1A181pp)
   1-octadec-11-enoyl-sn-glycerol 3-phosphate + H2O => Glycerol 3-phosphate + H+ + Octadecenoate (n-C18:1)  (periplasm)
   Genes: WP_027078699.1

91. Phospholipase A2 (phosphatidylethanolamine, n-C12:0) (periplasm) (PLIPA2E120pp)
   H2O + Phosphatidylethanolamine (didodecanoyl, n-C12:0) => 1-Acyl-sn-glycero-3-phosphoethanolamine (n-C12:0) + Dodecanoate (n-C12:0) + H+  (periplasm)

92. Lysophospholipase L1 (2-acylglycerophosphoethanolamine, n-C12:0) (periplasm) (LPLIPAL1E120pp)
   1-Acyl-sn-glycero-3-phosphoethanolamine (n-C12:0) + H2O => Dodecanoate (n-C12:0) + Sn-Glycero-3-phosphoethanolamine + H+  (periplasm)
   Genes: WP_027078699.1

93. Phospholipase A2 (phosphatidylethanolamine, n-C14:0) (periplasm) (PLIPA2E140pp)
   H2O + Phosphatidylethanolamine (ditetradecanoyl, n-C14:0) => 1-Acyl-sn-glycero-3-phosphoethanolamine (n-C14:0) + H+ + Tetradecanoate (n-C14:0)  (periplasm)

94. Lysophospholipase L1 (2-acylglycerophosphoethanolamine, n-C14:0) (periplasm) (LPLIPAL1E140pp)
   1-Acyl-sn-glycero-3-phosphoethanolamine (n-C14:0) + H2O => Sn-Glycero-3-phosphoethanolamine + H+ + Tetradecanoate (n-C14:0)  (periplasm)
   Genes: WP_027078699.1

95. Phospholipase A2 (phosphatidylethanolamine, n-C14:1) (periplasm) (PLIPA2E141pp)
   H2O + Phosphatidylethanolamine (ditetradec-7-enoyl, n-C14:1) => 1-Acyl-sn-glycero-3-phosphoethanolamine (n-C14:1) + H+ + Tetradecenoate (n-C14:1)  (periplasm)

96. Lysophospholipase L1 (2-acylglycerophosphoethanolamine, n-C14:1) (periplasm) (LPLIPAL1E141pp)
   1-Acyl-sn-glycero-3-phosphoethanolamine (n-C14:1) + H2O => Sn-Glycero-3-phosphoethanolamine + H+ + Tetradecenoate (n-C14:1)  (periplasm)
   Genes: WP_027078699.1

97. Phospholipase A2 (phosphatidylethanolamine, n-C16:0) (periplasm) (PLIPA2E160pp)
   H2O + Phosphatidylethanolamine (dihexadecanoyl, n-C16:0) => 1-Acyl-sn-glycero-3-phosphoethanolamine (n-C16:0) + H+ + Hexadecanoate (n-C16:0)  (periplasm)

98. Lysophospholipase L1 (2-acylglycerophosphoethanolamine, n-C16:0) (periplasm) (LPLIPAL1E160pp)
   1-Acyl-sn-glycero-3-phosphoethanolamine (n-C16:0) + H2O => Sn-Glycero-3-phosphoethanolamine + H+ + Hexadecanoate (n-C16:0)  (periplasm)
   Genes: WP_027078699.1

99. Phospholipase A2 (phosphatidylethanolamine, n-C16:1) (periplasm) (PLIPA2E161pp)
   H2O + Phosphatidylethanolamine (dihexadec-9enoyl, n-C16:1) => 1-Acyl-sn-glycero-3-phosphoethanolamine (n-C16:1) + H+ + Hexadecenoate (n-C16:1)  (periplasm)

100. Lysophospholipase L1 (2-acylglycerophosphoethanolamine, n-C16:1) (periplasm) (LPLIPAL1E161pp)
   1-Acyl-sn-glycero-3-phosphoethanolamine (n-C16:1) + H2O => Sn-Glycero-3-phosphoethanolamine + H+ + Hexadecenoate (n-C16:1)  (periplasm)
   Genes: WP_027078699.1

101. Phospholipase A2 (phosphatidylethanolamine, n-C18:0) (periplasm) (PLIPA2E180pp)
   H2O + Phosphatidylethanolamine (dioctadecanoyl, n-C18:0) => 1-Acyl-sn-glycero-3-phosphoethanolamine (n-C18:0) + H+ + Octadecanoate (n-C18:0)  (periplasm)

102. Lysophospholipase L1 (2-acylglycerophosphoethanolamine, n-C18:0) (periplasm) (LPLIPAL1E180pp)
   1-Acyl-sn-glycero-3-phosphoethanolamine (n-C18:0) + H2O => Sn-Glycero-3-phosphoethanolamine + H+ + Octadecanoate (n-C18:0)  (periplasm)
   Genes: WP_027078699.1

103. Phospholipase A2 (phosphatidylethanolamine, n-C18:1) (periplasm) (PLIPA2E181pp)
   H2O + Phosphatidylethanolamine (dioctadec-11-enoyl, n-C18:1) => 1-Acyl-sn-glycero-3-phosphoethanolamine (n-C18:1) + H+ + Octadecenoate (n-C18:1)  (periplasm)

104. Lysophospholipase L1 (2-acylglycerophosphoethanolamine, n-C18:1) (periplasm) (LPLIPAL1E181pp)
   1-Acyl-sn-glycero-3-phosphoethanolamine (n-C18:1) + H2O => Sn-Glycero-3-phosphoethanolamine + H+ + Octadecenoate (n-C18:1)  (periplasm)
   Genes: WP_027078699.1

Genes: WP_027076605.1, WP_027077313.1, WP_027077880.1, WP_027076278.1, WP_027076762.1, WP_027076760.1, WP_051554710.1, WP_084273407.1, WP_027078699.1, WP_027077735.1, WP_027078720.1